Organism: Halopseudomonas phragmitis. Proteins placed by automatic annotation (unreviewed entries).

Sub-pathway: N(2)-acetyl-L-ornithine from L-glutamate
Step 1 of 4: amino-acid N-acetyltransferase (EC 2.3.1.1). Genes: argA (BVH74_07600, A0A1V0B4A7)
  L-glutamate + acetyl-CoA = N-acetyl-L-glutamate + CoA + H(+) [RHEA:24292]
Step 1 of 4: amino-acid N-acetyltransferase (EC 2.3.1.1); glutamate N-acetyltransferase (EC 2.3.1.35). Genes: argJ (BVH74_08365, A0A1V0B4D9)
  L-glutamate + acetyl-CoA = N-acetyl-L-glutamate + CoA + H(+) [RHEA:24292]
  N(2)-acetyl-L-ornithine + L-glutamate = N-acetyl-L-glutamate + L-ornithine [RHEA:15349]
Step 2 of 4: acetylglutamate kinase (EC 2.7.2.8). Genes: argB (BVH74_05310, A0A1V0B9V4)
  N-acetyl-L-glutamate + ATP = N-acetyl-L-glutamyl 5-phosphate + ADP [RHEA:14629]
Step 3 of 4: N-acetyl-gamma-glutamyl-phosphate reductase (EC 1.2.1.38). Genes: argC (BVH74_02940, A0A1V0B1X3)
  N-acetyl-L-glutamate 5-semialdehyde + phosphate + NADP(+) = N-acetyl-L-glutamyl 5-phosphate + NADPH + H(+) [RHEA:21588]
Step 4 of 4: acetylornithine transaminase (EC 2.6.1.11). Genes: argD (BVH74_10300, A0A1V0B5A8)
  N(2)-acetyl-L-ornithine + 2-oxoglutarate = N-acetyl-L-glutamate 5-semialdehyde + L-glutamate [RHEA:18049]

Sub-pathway: carbamoyl phosphate from bicarbonate
Step 1 of 1: carbamoyl-phosphate synthase (glutamine-hydrolyzing) (EC 6.3.5.5). Genes: carA (BVH74_02155, A0A1V0B114)
  hydrogencarbonate + L-glutamine + 2 ATP + H2O = carbamoyl phosphate + L-glutamate + 2 ADP + phosphate + 2 H(+) [RHEA:18633]
  L-glutamine + H2O = L-glutamate + NH4(+) [RHEA:15889]
Step 1 of 1: carbamoyl-phosphate synthase (glutamine-hydrolyzing) (EC 6.3.5.5); carbamoyl-phosphate synthase (ammonia) (EC 6.3.4.16). Genes: carB (BVH74_02150, A0A1V0B126)
  hydrogencarbonate + L-glutamine + 2 ATP + H2O = carbamoyl phosphate + L-glutamate + 2 ADP + phosphate + 2 H(+) [RHEA:18633]
  hydrogencarbonate + NH4(+) + 2 ATP = carbamoyl phosphate + 2 ADP + phosphate + 2 H(+) [RHEA:18029]

Sub-pathway: L-arginine from L-ornithine and carbamoyl phosphate
Step 2 of 3: argininosuccinate synthase (EC 6.3.4.5). Genes: argG (BVH74_15300, A0A1V0B7X2)
  L-citrulline + L-aspartate + ATP = 2-(N(omega)-L-arginino)succinate + AMP + diphosphate + H(+) [RHEA:10932]
Step 3 of 3: argininosuccinate lyase (EC 4.3.2.1). Genes: argH (BVH74_06325, A0A1V0B380)
  2-(N(omega)-L-arginino)succinate = fumarate + L-arginine [RHEA:24020]

Pathway: L-arginine biosynthesis (amino-acid biosynthesis) in Halopseudomonas phragmitis.
